Amino acid metabolism > biosynthesis > glutamate family > glutamate-derived amino acids > arginine > carbamoyl phosphate synthetase heterodimer
Carica papaya, MapMan bin assignment (PLAZA 5.0)

Identifier: 4.1.1.1.2.1
Parent bin: Amino acid metabolism > biosynthesis > glutamate family > glutamate-derived amino acids > arginine
Child terms with annotated genes: Amino acid metabolism > biosynthesis > glutamate family > glutamate-derived amino acids > arginine > carbamoyl phosphate synthetase heterodimer > large subunit (1); Amino acid metabolism > biosynthesis > glutamate family > glutamate-derived amino acids > arginine > carbamoyl phosphate synthetase heterodimer > small subunit (1)

Amino acid metabolism > biosynthesis > glutamate family > glutamate-derived amino acids > arginine > carbamoyl phosphate synthetase heterodimer > large subunit (1):
- Cpa.g.sc81.16

Amino acid metabolism > biosynthesis > glutamate family > glutamate-derived amino acids > arginine > carbamoyl phosphate synthetase heterodimer > small subunit (1):
- Cpa.g.sc42.92
